Organism: Durio zibethinus
Source: MapMan bin assignment (PLAZA 5.0)

Kinase (2):
Duzib041G0753 Duzib093G1672

Transporter (2):
Duzib106G1150 Duzib128G0793

MapMan bin: Secondary metabolism > terpenoids > methylerythritol phosphate (MEP) pathway > 1-deoxy-d-xylulose 5-phosphate import
Identifier: 9.1.2.1
Parent bin: Secondary metabolism > terpenoids > methylerythritol phosphate (MEP) pathway
Child terms with annotated genes: Secondary metabolism > terpenoids > methylerythritol phosphate (MEP) pathway > 1-deoxy-d-xylulose 5-phosphate import > D-xylulose kinase (2); Secondary metabolism > terpenoids > methylerythritol phosphate (MEP) pathway > 1-deoxy-d-xylulose 5-phosphate import > D-xylulose 5-phosphate transporter (2)
